# LPERR08G19160 targets

Organism: Leersia perrieri
Source: PlantRegMap
Method: promoter motif matches that lie in conserved elements or pass the FunTFBS conservation filter

Targets with a functional binding site (FunTFBS) (223):
LPERR02G29930 LPERR05G21050 LPERR03G22170 LPERR12G15880 LPERR07G00640 LPERR08G06140 LPERR06G02120 LPERR10G09080 LPERR08G18370 LPERR05G17640 LPERR02G17740 LPERR06G23110 LPERR10G10960 LPERR01G01140 LPERR03G13900 LPERR11G13110 LPERR05G22400 LPERR09G15110 LPERR03G34990 LPERR05G09930 LPERR08G05960 LPERR05G12310 LPERR01G34320 LPERR06G20160 LPERR04G20150
PSD2 LPERR08G10340 LPERR03G05180 LPERR03G05170 LPERR05G05930 LPERR09G11300 PURA LPERR07G18870 LPERR05G18030 LPERR12G03230 LPERR10G08460 LPERR11G12030 LPERR07G15850 LPERR03G14820 LPERR02G16900 LPERR12G10030 LPERR08G01880 LPERR06G17810 LPERR04G04130 LPERR02G04810 LPERR09G12320 LPERR02G03840 LPERR03G02780 LPERR03G00720 LPERR01G02280
LPERR03G09780 LPERR09G15190 LPERR02G04390 LPERR11G03840 LPERR02G20320 LPERR07G10680 LPERR12G14570 LPERR08G01890 LPERR07G00160 LPERR05G20310 LPERR09G10970 LPERR07G18450 LPERR05G22140 EPlLPEG00000000225 LPERR12G04800 LPERR06G02160 LPERR10G13950 LPERR11G12700 LPERR01G06900 LPERR01G31270 LPERR02G08490 LPERR09G11310 LPERR03G28720 LPERR09G12580 LPERR06G01310
LPERR12G11100 LPERR09G10830 LPERR03G31150 LPERR08G12650 LPERR02G17880 LPERR02G13650 LPERR03G18390 LPERR10G01830 LPERR09G13320 LPERR02G10560 LPERR03G04580 LPERR04G13520 LPERR03G07400 LPERR08G03180 LPERR11G06150 LPERR04G10140 LPERR02G11310 LPERR02G16630 LPERR07G17860 LPERR12G11110 LPERR04G08740 LPERR01G10710 LPERR11G08490 LPERR01G37000 LPERR04G21510
LPERR03G31010 LPERR01G39820 LPERR04G16170 LPERR02G29920 LPERR03G00460 LPERR03G28330 LPERR02G28080 LPERR07G07240 LPERR05G17880 LPERR03G15470 LPERR11G17490 LPERR09G05100 LPERR03G24480 LPERR01G34190 LPERR12G10640 LPERR01G36410 LPERR02G04090 LPERR10G10670 LPERR11G14730 LPERR02G05540 LPERR01G02810 LPERR08G05100 LPERR07G22720 LPERR04G13780 LPERR04G20140
LPERR10G06320 LPERR04G16440 LPERR07G15320 LPERR02G08010 LPERR01G35320 LPERR12G03670 LPERR07G05010 LPERR02G17010 LPERR10G06690 LPERR05G20320 LPERR11G11490 LPERR06G02050 LPERR01G02620 LPERR01G01130 LPERR04G24770 LPERR01G21990 LPERR05G04000 LPERR11G07410 LPERR11G07150 LPERR07G23120 LPERR07G22740 LPERR10G15680 LPERR04G14830 LPERR04G18840 LPERR03G35340
LPERR03G15480 LPERR09G00790 LPERR01G37350 LPERR01G32400 LPERR04G24230 LPERR03G16210 LPERR02G02140 LPERR02G31140 LPERR06G08000 LPERR01G01240 LPERR03G00860 LPERR06G02170 LPERR01G15290 LPERR01G30810 LPERR04G08810 LPERR05G11240 LPERR06G17280 LPERR08G02360 LPERR03G28040 LPERR01G02610 LPERR01G34260 LPERR05G03830 LPERR08G15250 LPERR07G21140 LPERR01G01440
LPERR10G09980 LPERR05G02910 LPERR02G26220 LPERR03G35330 LPERR06G07520 LPERR06G19370 LPERR05G06280 LPERR11G08810 LPERR03G12670 LPERR04G24030 LPERR05G02770 LPERR01G31850 LPERR11G16010 LPERR04G18140 LPERR11G03260 LPERR01G09840 LPERR08G03250 LPERR03G33010 LPERR06G08760 LPERR01G17600 LPERR03G04290 LPERR07G23840 LPERR09G08150 LPERR01G38970 LPERR02G14460
LPERR08G17330 LPERR08G17310 LPERR09G11320 LPERR03G07170 LPERR02G28750 LPERR08G18360 LPERR01G02790 LPERR04G20230 LPERR12G00780 LPERR01G06240 LPERR11G15270 LPERR04G18830 LPERR11G11480 LPERR06G00900 LPERR07G02070 LPERR05G04660 LPERR01G21940 LPERR03G04920 LPERR12G15430 LPERR04G19320 LPERR05G05730 LPERR11G19020 LPERR05G03060

Targets with a motif in a conserved element (242):
EPlLPEG00000001491, EPlLPEG00000001518, EPlLPEG00000001801, LPERR01G02410, LPERR01G04960, LPERR01G05640, LPERR01G05860, LPERR01G05940, LPERR01G06210, LPERR01G10260, LPERR01G12330, LPERR01G13670, LPERR01G16420, LPERR01G18090, LPERR01G19840, LPERR01G20040, LPERR01G20980, LPERR01G22480, LPERR01G23540, LPERR01G24060, LPERR01G26920, LPERR01G28100, LPERR01G30600, LPERR01G31130, LPERR01G32520,
LPERR01G32730, LPERR01G33510, LPERR01G33700, LPERR01G34290, LPERR01G35680, LPERR01G35880, LPERR01G36380, LPERR01G37780, LPERR01G39130, LPERR02G00790, LPERR02G00870, LPERR02G00960, LPERR02G01050, LPERR02G01100, LPERR02G02520, LPERR02G03860, LPERR02G04230, LPERR02G04800, LPERR02G05790, LPERR02G05800, LPERR02G09590, LPERR02G12730, LPERR02G14400, LPERR02G15490, LPERR02G15500,
LPERR02G16120, LPERR02G18650, LPERR02G19740, LPERR02G24710, LPERR02G24960, LPERR02G25630, LPERR02G28150, LPERR02G28970, LPERR02G30810, LPERR02G31510, LPERR03G00160, LPERR03G01410, LPERR03G01820, LPERR03G02550, LPERR03G04020, LPERR03G04280, LPERR03G04990, LPERR03G07610, LPERR03G07640, LPERR03G11080, LPERR03G11090, LPERR03G11170, LPERR03G11240, LPERR03G12290, LPERR03G13430,
LPERR03G13460, LPERR03G14260, LPERR03G14760, LPERR03G17220, LPERR03G24650, LPERR03G26230, LPERR03G26630, LPERR03G29240, LPERR03G29470, LPERR03G29650, LPERR03G30080, LPERR03G31660, LPERR03G32730, LPERR03G33250, LPERR03G34580, LPERR03G34640, LPERR03G34650, LPERR03G34750, LPERR04G00280, LPERR04G00870, LPERR04G02960, LPERR04G04300, LPERR04G06910, LPERR04G06920, LPERR04G07410,
LPERR04G08720, LPERR04G13890, LPERR04G14990, LPERR04G16420, LPERR04G17920, LPERR04G21000, LPERR04G23200, LPERR04G23390, LPERR04G23570, LPERR05G01050, LPERR05G01070, LPERR05G01240, LPERR05G01250, LPERR05G03300, LPERR05G04630, LPERR05G05710, LPERR05G06230, LPERR05G10000, LPERR05G10160, LPERR05G10360, LPERR05G12760, LPERR05G13390, LPERR05G13400, LPERR05G13910, LPERR05G14950,
LPERR05G15590, LPERR05G17070, LPERR05G18010, LPERR05G18020, LPERR05G18570, LPERR05G18930, LPERR05G19520, LPERR05G22700, LPERR05G23050, LPERR05G23870, LPERR06G01640, LPERR06G01910, LPERR06G02630, LPERR06G04660, LPERR06G05570, LPERR06G07460, LPERR06G10210, LPERR06G10800, LPERR06G13910, LPERR06G15830, LPERR06G16620, LPERR06G16690, LPERR06G18960, LPERR06G19530, LPERR06G20250,
LPERR06G22860, LPERR06G23500, LPERR07G02760, LPERR07G03410, LPERR07G04380, LPERR07G04790, LPERR07G04810, LPERR07G06690, LPERR07G06760, LPERR07G13400, LPERR07G13430, LPERR07G15240, LPERR07G16340, LPERR07G18020, LPERR07G18410, LPERR07G20640, LPERR07G20780, LPERR07G20790, LPERR07G21290, LPERR07G21300, LPERR07G22650, LPERR08G01290, LPERR08G01660, LPERR08G02170, LPERR08G02180,
LPERR08G02470, LPERR08G03490, LPERR08G03690, LPERR08G05130, LPERR08G06530, LPERR08G07350, LPERR08G08040, LPERR08G11760, LPERR08G14270, LPERR08G15690, LPERR08G17320, LPERR08G17500, LPERR08G18910, LPERR08G18920, LPERR08G19210, LPERR08G19590, LPERR09G03150, LPERR09G03820, LPERR09G04630, LPERR09G06330, LPERR09G07190, LPERR09G08250, LPERR09G08560, LPERR09G09780, LPERR09G10180,
LPERR09G11050, LPERR09G11850, LPERR09G12620, LPERR09G13150, LPERR09G14390, LPERR09G14820, LPERR09G15140, LPERR10G02730, LPERR10G03320, LPERR10G03340, LPERR10G06980, LPERR10G10030, LPERR10G10450, LPERR10G12020, LPERR10G12820, LPERR10G12930, LPERR10G13520, LPERR11G03830, LPERR11G05650, LPERR11G07210, LPERR11G12130, LPERR11G12140, LPERR11G12770, LPERR11G12920, LPERR11G15400,
LPERR11G16150, LPERR12G01700, LPERR12G03360, LPERR12G04750, LPERR12G05200, LPERR12G07650, LPERR12G10580, LPERR12G10590, LPERR12G11020, LPERR12G11990, LPERR12G12160, LPERR12G12610, LPERR12G13350, LPERR12G13710, LPERR12G14040, LPERR12G14720, LPERR12G15690
